Cell cycle - Caulobacter - Acidiphilium multivorum
KEGG pathway amv04112
Organism: Acidiphilium multivorum (Prokaryotes > Bacteria > Alphaproteobacteria > Acidiphilium)
The steps and any description are KEGG's general ones. This genome's genes are matched to them by orthology.
Only part of this genome's gene assignments is listed here.
Class: Cellular Processes > Cell growth and death

[Interactions and regulation (reference wiring, genes placed by orthology)]
- dnaA induces expression of dnaB.
- The complex of clpP + clpX inhibits ctrA.
- ctrA induces expression of ftsQ, ftsZ, ftsA, ftsW and murG.

[Genes]
- clpP (ACMV_09700): ATP-dependent Clp protease, protease subunit [K01358; EC 3.4.21.92]
- clpP (ACMV_24030): ATP-dependent Clp protease, protease subunit [K01358; EC 3.4.21.92]
- dnaA (ACMV_00010): chromosomal replication initiator protein [K02313]
- dnaB (ACMV_32130): replicative DNA helicase [K02314; EC 5.6.2.3]
- murG (ACMV_00870): UDP-N-acetylglucosamine--N-acetylmuramyl-(pentapeptide) pyrophosphoryl-undecaprenol N-acetylglucosamine transferase [K02563; EC 2.4.1.227]
- ftsZ (ACMV_00930): cell division protein FtsZ [K03531]
- clpX (ACMV_09690): ATP-dependent Clp protease ATP-binding subunit ClpX [K03544]
- ftsW (ACMV_00860): peptidoglycan glycosyltransferase [K03588; EC 2.4.99.28]
- ftsQ (ACMV_00910): cell division protein FtsQ [K03589]
- ftsA (ACMV_00920): cell division protein FtsA [K03590]
- ctrA (ACMV_06490): two-component system, cell cycle response regulator CtrA [K13584]
- ctrA (ACMV_20710): two-component system, cell cycle response regulator CtrA [K13584]
